# Cellular respiration > oxidative phosphorylation > ATP synthase complex > membrane MF0 subcomplex > subunit c

Organism: Triticum turgidum
Source: MapMan bin assignment (PLAZA 5.0)

Genes assigned to this bin (17):
TRITD1Bv1G187870, TRITD2Av1G281310, TRITD2Bv1G119610, TRITD2Bv1G119760, TRITD3Av1G094200, TRITD3Bv1G157140, TRITD3Bv1G245140, TRITD4Av1G111620, TRITD6Av1G033430, TRITD6Av1G064210, TRITD6Av1G119330, TRITD6Av1G128890, TRITD6Bv1G108210, TRITD7Av1G028340, TRITD7Av1G028470, TRITD7Bv1G212210, TRITD7Bv1G212230

Identifier: 2.4.6.1.3
Parent bin: Cellular respiration > oxidative phosphorylation > ATP synthase complex > membrane MF0 subcomplex
